Phenylalanine metabolism - Capnocytophaga haemolytica
KEGG pathway chg00360
Organism: Capnocytophaga haemolytica (Prokaryotes > Bacteria > Bacteroidota > Capnocytophaga)
Genes are placed on KEGG's reference pathway by orthology. The organism may not use every step.
Class: Metabolism > Amino acid metabolism

## Reactions
- Phenylacetic acid => Phenylacetyl-CoA. ATP + Phenylacetic acid + CoA <=> AMP + Diphosphate + Phenylacetyl-CoA (R02539, EC 6.2.1.30). Catalysed by phenylacetate-CoA ligase: AXF12_08605.
- Phenylacetyl-CoA => 2-(1,2-Epoxy-1,2-dihydrophenyl)acetyl-CoA. Phenylacetyl-CoA + Oxygen + NADPH + H+ <=> 2-(1,2-Epoxy-1,2-dihydrophenyl)acetyl-CoA + H2O + NADP+ (R09838, EC 1.14.13.149). Catalysed by ring-1,2-phenylacetyl-CoA epoxidase subunit PaaE: AXF12_06160.
- Phenylpyruvate <=> L-Phenylalanine. L-Phenylalanine + 2-Oxoglutarate <=> Phenylpyruvate + L-Glutamate (R00694, EC 2.6.1.1). Catalysed by aspartate aminotransferase: AXF12_08020, AXF12_08285, AXF12_06075.
